One subsystem of Minicystis-rosea (paromita98/RECONSTRUCTION-OF-GENOME-SCALE-METABOLIC-MODEL), a genome-scale metabolic model of Minicystis rosea: 6 reactions and 7 genes.

reaction | equation | compartment | EC | gene rule | PMID
lactaldehyde:NADP+ oxidoreductase | NADP + Lactaldehyde ⇌ H+ + NADPH + 2-Oxopropanal | cytosol | 1.1.1.283 | - | -
Pyruvaldehyde:NAD+ oxidoreductase | H2O + NAD + 2-Oxopropanal → Pyruvate + 2 H+ + NADH | cytosol | 1.2.1.22 | NZ_CP016211_1_13020387_13018873 or NZ_CP016211_1_14442815_14441388 or NZ_CP016211_1_15517313_15515907 or NZ_CP016211_1_2927564_2926212 or NZ_CP016211_1_3995247_3993802 or NZ_CP016211_1_6728941_6727532 | -
(S)-Lactaldehyde:NADP+ oxidoreductase | H+ + NADPH + 2-Oxopropanal → NADP + L-Lactaldehyde | cytosol | 1.1.1.283 | - | -
(S)-lactaldehyde:NAD+ oxidoreductase | H2O + NAD + L-Lactaldehyde → 2 H+ + NADH + L-Lactate | cytosol | 1.2.1.21 | NZ_CP016211_1_13020387_13018873 or NZ_CP016211_1_14442815_14441388 or NZ_CP016211_1_15517313_15515907 or NZ_CP016211_1_2927564_2926212 or NZ_CP016211_1_3995247_3993802 or NZ_CP016211_1_6728941_6727532 | -
(S)-Lactate:ferricytochrome-c 2-oxidoreductase | 2 Cytochrome c3+ + L-Lactate → Pyruvate + 2 H+ + 2 Cytochrome c2+ | cytosol | 1.1.2.3 | NZ_CP016211_1_10954619_10953555 | -
lactaldehyde:NADP+ oxidoreductase | NADP + D-Lactaldehyde ⇌ H+ + NADPH + 2-Oxopropanal | cytosol | 1.1.1.283 | - | -

Genes: NZ_CP016211_1_10954619_10953555, NZ_CP016211_1_13020387_13018873, NZ_CP016211_1_14442815_14441388, NZ_CP016211_1_15517313_15515907, NZ_CP016211_1_2927564_2926212, NZ_CP016211_1_3995247_3993802, NZ_CP016211_1_6728941_6727532

Subsystem: methylglyoxal degradation V